One subsystem of Gut microbiome atlas model msp_1463, a genome-scale metabolic model of unclassified Succinivibrionaceae (metagenomic species pangenome msp_1463): 3 reactions.
The model file names no subsystems; reactions are grouped by the subsystem or pathway that their identifiers have in BiGG, VMH, KEGG or MetaCyc, so a group may be only a fragment of its pathway.

- Phosphate + Acetyl-CoA + H+ <=> CoA + Acetylphosphate in the cytosol. Acetyl-CoA:orthophosphate acetyltransferase (EC 2.3.1.8), no gene assigned.
- ADP + Acetylphosphate => ATP + Acetate + H+ in the cytosol. ATP:acetate phosphotransferase (EC 2.7.2.1, 2.7.2.15), no gene assigned.
- H2O + NAD + 3-Sulfinoalanine => NADH + H+ + L-Cysteate in the cytosol. rxn01758, no gene assigned.

Subsystem: Taurine and hypotaurine metabolism